Organism: Populus trichocarpa. PlantSEED functional roles with their genes and reactions; genes were assigned by protein similarity to curated Arabidopsis enzymes.

Galacturonokinase (EC 2.7.1.44)
  genes: Potri.006G070500
  ATP + D-Galacturonate <=> ADP + H+ + D-Galacturonate 1-phosphate
UDP-sugar pyrophosphorylase (EC 2.7.7.64)
  genes: Potri.001G159700, Potri.002G077400, Potri.003G074700
  UTP + H+ + beta-L-Arabinose 1-phosphate <=> PPi + UDP-L-ARABINOSE
  PPi + UDPgalacturonate <=> UTP + H+ + D-Galacturonate 1-phosphate
  UTP + H+ + 1-Phospho-alpha-D-glucuronate <=> PPi + UDPglucuronate
UDP-glucuronate 4-epimerase (EC 5.1.3.6)
  genes: Potri.001G320000, Potri.002G146500, Potri.003G114600, Potri.006G178500, Potri.014G068400, Potri.017G059100, Potri.018G100400
  UDPglucuronate <=> UDPgalacturonate

PlantSEED subsystem: UDP-D-galacturonate biosynthesis.
Class: Carbohydrates
MetaCyc pathways covered: UDP-α-D-galacturonate biosynthesis II (from D-galacturonate); UDP-α-D-galacturonate biosynthesis I (from UDP-D-glucuronate)